# O-Antigen nucleotide sugar biosynthesis - Burkholderia glumae BGR1
KEGG pathway bgl00541
Organism: Burkholderia glumae BGR1 (Prokaryotes > Bacteria > Betaproteobacteria > Burkholderia)
The steps and any description are KEGG's general ones. This genome's genes are matched to them by orthology.
Class: Metabolism > Glycan biosynthesis and metabolism

[ADP-LDmanHep biosynthesis, sedoheptulose-7P => ADP-LDmanHep (module M00064, complete in this genome)]
(1) Sedoheptulose 7-phosphate <=> D-glycero-beta-D-manno-Heptose 7-phosphate (R05645, EC 5.3.1.28). Catalysed by D-sedoheptulose 7-phosphate isomerase: bglu_1g02150.
(2) D-glycero-beta-D-manno-Heptose 7-phosphate => D-glycero-beta-D-manno-Heptose 1,7-bisphosphate. ATP + D-glycero-beta-D-manno-Heptose 7-phosphate <=> ADP + D-glycero-beta-D-manno-Heptose 1,7-bisphosphate (R05646, EC 2.7.1.167). Catalysed by D-glycero-beta-D-manno-heptose-7-phosphate kinase: bglu_1g08850.
(3) D-glycero-beta-D-manno-Heptose 1,7-bisphosphate => D-glycero-beta-D-manno-Heptose 1-phosphate. D-glycero-beta-D-manno-Heptose 1,7-bisphosphate + H2O <=> D-glycero-beta-D-manno-Heptose 1-phosphate + Orthophosphate (R05647, EC 3.1.3.82). Catalysed by D-glycero-D-manno-heptose 1,7-bisphosphate phosphatase: bglu_1g15020, bglu_1g30550.
(4) D-glycero-beta-D-manno-Heptose 1-phosphate => ADP-D-glycero-beta-D-manno-heptose. ATP + D-glycero-beta-D-manno-Heptose 1-phosphate <=> Diphosphate + ADP-D-glycero-beta-D-manno-heptose (R05644, EC 2.7.7.70). Catalysed by D-glycero-beta-D-manno-heptose 1-phosphate adenylyltransferase: bglu_1g32190.
(5) ADP-D-glycero-beta-D-manno-heptose <=> ADP-L-glycero-beta-D-manno-heptose (R05176, EC 5.1.3.20). Catalysed by ADP-L-glycero-D-manno-heptose 6-epimerase: bglu_1g08860.

[CMP-KDO biosynthesis, ribulose-5P => CMP-KDO (module M00063, complete in this genome)]
(1) D-Ribulose 5-phosphate <=> D-Arabinose 5-phosphate. D-Arabinose 5-phosphate <=> D-Ribulose 5-phosphate (R01530, EC 5.3.1.13). Catalysed by arabinose-5-phosphate isomerase: bglu_1g31160.
(2) D-Arabinose 5-phosphate => 3-Deoxy-D-manno-octulosonate 8-phosphate. 3-Deoxy-D-manno-octulosonate 8-phosphate + Orthophosphate <=> Phosphoenolpyruvate + D-Arabinose 5-phosphate + H2O (R03254, EC 2.5.1.55). Catalysed by 2-dehydro-3-deoxyphosphooctonate aldolase (KDO 8-P synthase): bglu_1g24520.
(3) 3-Deoxy-D-manno-octulosonate 8-phosphate => 3-Deoxy-D-manno-octulosonate. 3-Deoxy-D-manno-octulosonate 8-phosphate + H2O <=> 3-Deoxy-D-manno-octulosonate + Orthophosphate (R03350, EC 3.1.3.45). Catalysed by 3-deoxy-D-manno-octulosonate 8-phosphate phosphatase (KDO 8-P phosphatase): bglu_1g31170.
(4) 3-Deoxy-D-manno-octulosonate => CMP-3-deoxy-D-manno-octulosonate. CTP + 3-Deoxy-D-manno-octulosonate <=> Diphosphate + CMP-3-deoxy-D-manno-octulosonate (R03351, EC 2.7.7.38). Catalysed by 3-deoxy-manno-octulosonate cytidylyltransferase (CMP-KDO synthetase): bglu_1g29110.

[dTDP-L-Rha biosynthesis, Glc-1P => dTDP-L-Rha (module M00793, complete in this genome)]
(1) D-Glucose 1-phosphate => dTDP-glucose. dTTP + D-Glucose 1-phosphate <=> Diphosphate + dTDP-glucose (R02328, EC 2.7.7.24). Catalysed by glucose-1-phosphate thymidylyltransferase: bglu_1g07270.
(2) dTDP-glucose => dTDP-4-oxo-6-deoxy-D-glucose. dTDP-glucose <=> dTDP-4-oxo-6-deoxy-D-glucose + H2O (R06513, EC 4.2.1.46). Catalysed by dTDP-glucose 4,6-dehydratase: bglu_1g07260.
(3) dTDP-4-oxo-6-deoxy-D-glucose <=> dTDP-4-dehydro-beta-L-rhamnose (R06514, EC 5.1.3.13). Catalysed by dTDP-4-dehydrorhamnose 3,5-epimerase: bglu_1g07280.
(4) dTDP-4-dehydro-beta-L-rhamnose => dTDP-L-rhamnose. dTDP-L-rhamnose + NADP+ <=> dTDP-4-dehydro-beta-L-rhamnose + NADPH + H+ (R02777, EC 1.1.1.133). Catalysed by dTDP-4-dehydrorhamnose reductase: bglu_1g07290, bglu_2g02980.

[GDP-6-deoxy-Tal biosynthesis, GDP-Man => GDP-6-deoxy-Tal (module M01019, complete in this genome)]
(1) GDP-mannose => GDP-4-dehydro-6-deoxy-D-mannose. GDP-mannose <=> GDP-4-dehydro-6-deoxy-D-mannose + H2O (R00888, EC 4.2.1.47). Catalysed by GDPmannose 4,6-dehydratase: bglu_1g06550, bglu_2g08510.
(2) GDP-4-dehydro-6-deoxy-D-mannose => GDP-6-deoxy-D-talose. GDP-6-deoxy-D-talose + NAD+ <=> GDP-4-dehydro-6-deoxy-D-mannose + NADH + H+ (R03396, EC 1.1.1.135). Catalysed by GDP-6-deoxy-D-talose 4-dehydrogenase: bglu_1g06560. Alternatively: GDP-6-deoxy-D-talose + NADP+ <=> GDP-4-dehydro-6-deoxy-D-mannose + NADPH + H+ (R03398, EC 1.1.1.135). Catalysed by GDP-6-deoxy-D-talose 4-dehydrogenase: bglu_1g06560.

[Und-P-alpha-L-Ara4N biosynthesis, UDP-Glc => UDP-L-Ara4FN => Und-P-alpha-L-Ara4N (module M00761, partly present)]
(1) UDP-glucose => UDP-glucuronate. UDP-glucose + H2O + 2 NAD+ <=> UDP-glucuronate + 2 NADH + 2 H+ (R00286, EC 1.1.1.22). Catalysed by UDPglucose 6-dehydrogenase: bglu_1g08840, bglu_2g16520.
(2) UDP-glucuronate => UDP-L-Ara4O. Reaction R07658. No gene is listed for this step.
(3) UDP-L-Ara4O => UDP-L-Ara4N. Reaction R07659. No gene is listed for this step.
(4) UDP-L-Ara4N => UDP-L-Ara4FN. Reaction R07660. No gene is listed for this step.
(5) UDP-L-Ara4FN => Undecaprenyl phosphate alpha-L-Ara4FN. UDP-L-Ara4FN + di-trans,poly-cis-Undecaprenyl phosphate <=> Undecaprenyl phosphate alpha-L-Ara4FN + UDP (R07661, EC 2.4.2.53). Catalysed by undecaprenyl-phosphate 4-deoxy-4-formamido-L-arabinose transferase: bglu_1g14090.
(6) Undecaprenyl phosphate alpha-L-Ara4FN => Undecaprenyl phosphate alpha-L-Ara4N. Undecaprenyl phosphate alpha-L-Ara4FN + H2O <=> Undecaprenyl phosphate alpha-L-Ara4N + Formate (R07662, EC 3.5.1.-). Catalysed by undecaprenyl phosphate-alpha-L-ara4FN deformylase: bglu_1g14060.

[GDP-DDmanHep biosynthesis, sedoheptulose-7P => GDP-DDmanHep (module M01028, partly present)]
(1) Sedoheptulose 7-phosphate <=> D-glycero-alpha-D-manno-Heptose 7-phosphate (R09769, EC 5.3.1.28). Catalysed by D-sedoheptulose 7-phosphate isomerase: bglu_1g02150.
(2) D-glycero-alpha-D-manno-Heptose 7-phosphate => D-glycero-alpha-D-manno-Heptose 1,7-bisphosphate. Reaction R09770. No gene is listed for this step.
(3) D-glycero-alpha-D-manno-Heptose 1,7-bisphosphate => D-glycero-alpha-D-manno-Heptose 1-phosphate. D-glycero-alpha-D-manno-Heptose 1,7-bisphosphate + H2O <=> D-glycero-alpha-D-manno-Heptose 1-phosphate + Orthophosphate (R09771, EC 3.1.3.83). Catalysed by D-glycero-D-manno-heptose 1,7-bisphosphate phosphatase: bglu_1g15020, bglu_1g30550.
(4) D-glycero-alpha-D-manno-Heptose 1-phosphate => GDP-D-glycero-alpha-D-manno-heptose. Reaction R09772. No gene is listed for this step.

[Further reactions]
CDP-4-dehydro-6-deoxy-D-glucose => CDP-4-dehydro-3,6-dideoxy-D-glucose. CDP-4-dehydro-3,6-dideoxy-D-glucose + NAD+ + H2O <=> CDP-4-dehydro-6-deoxy-D-glucose + NADH + H+ (R03391, EC 1.17.1.1). Catalysed by CDP-4-dehydro-6-deoxyglucose reductase, E3: bglu_1g28580.
CDP-4-dehydro-6-deoxy-D-glucose => CDP-4-dehydro-3,6-dideoxy-D-glucose. CDP-4-dehydro-3,6-dideoxy-D-glucose + NADP+ + H2O <=> CDP-4-dehydro-6-deoxy-D-glucose + NADPH + H+ (R03392, EC 1.17.1.1). Catalysed by CDP-4-dehydro-6-deoxyglucose reductase, E3: bglu_1g28580.
dTDP-4-oxo-6-deoxy-D-glucose => dTDP-4-amino-4,6-dideoxy-D-glucose. dTDP-4-amino-4,6-dideoxy-D-glucose + 2-Oxoglutarate <=> dTDP-4-oxo-6-deoxy-D-glucose + L-Glutamate (R02773, EC 2.6.1.33). Catalysed by dTDP-4-amino-4,6-dideoxy-D-glucose transaminase: bglu_1g01670.
D-Mannose 1-phosphate <=> GDP-mannose. GTP + D-Mannose 1-phosphate <=> Diphosphate + GDP-mannose (R00885, EC 2.7.7.13). Catalysed by mannose-1-phosphate guanylyltransferase / mannose-6-phosphate isomerase: bglu_1g06490, bglu_2g16540.
D-Glucose 1-phosphate <=> UDP-glucose. UTP + D-Glucose 1-phosphate <=> Diphosphate + UDP-glucose (R00289, EC 2.7.7.9). Catalysed by UTP--glucose-1-phosphate uridylyltransferase: bglu_1g21910, bglu_2g08580.
N-Acetyl-alpha-D-glucosamine 1-phosphate => UDP-N-acetyl-alpha-D-glucosamine. UTP + N-Acetyl-alpha-D-glucosamine 1-phosphate <=> Diphosphate + UDP-N-acetyl-alpha-D-glucosamine (R00416, EC 2.7.7.23). Catalysed by bifunctional UDP-N-acetylglucosamine pyrophosphorylase / glucosamine-1-phosphate N-acetyltransferase: bglu_1g32780.

[Modules complete in this genome]
CMP-KDO biosynthesis, ribulose-5P => CMP-KDO (M00063)
ADP-LDmanHep biosynthesis, sedoheptulose-7P => ADP-LDmanHep (M00064)
dTDP-L-Rha biosynthesis, Glc-1P => dTDP-L-Rha (M00793)
GDP-6-deoxy-Tal biosynthesis, GDP-Man => GDP-6-deoxy-Tal (M01019)
